LPS lipid A biosynthesis in Gemmatimonas aurantiaca T-27

Class: Bacterial outer membrane biogenesis. Proteins placed by automatic annotation (unreviewed entries).

Member: UDP-3-O-(3-hydroxymyristoyl)glucosamine N-acyltransferase (EC 2.3.1.191). Genes: lpxD (GAU_1587, C1A8R9)
  a UDP-3-O-[(3R)-3-hydroxyacyl]-alpha-D-glucosamine + a (3R)-hydroxyacyl-[ACP] = a UDP-2-N,3-O-bis[(3R)-3-hydroxyacyl]-alpha-D-glucosamine + holo-[ACP] + H(+) [RHEA:53836]
